Guanine degradation in Roseovarius pacificus

Class: Purine metabolism. Proteins placed by automatic annotation (unreviewed entries).

Sub-pathway: xanthine from guanine
Step 1 of 1: guanine deaminase (EC 3.5.4.3). Genes: SAMN05444398_105199 (A0A1M7DBJ6)
  guanine + H2O + H(+) = xanthine + NH4(+) [RHEA:14665]
